A KEGG organism pathway
Organism: Malacoplasma penetrans (Prokaryotes > Bacteria > Mycoplasmatota > Malacoplasma)
Derived from the reference map by orthology, which does not show that the pathway is active here.

## Reactions
* D-Glucose 1-phosphate => UDP-glucose. UTP + D-Glucose 1-phosphate <=> Diphosphate + UDP-glucose (R00289, EC 2.7.7.9). Catalysed by UTP--glucose-1-phosphate uridylyltransferase: MYPE160.
* 3-Dehydro-L-gulonate 6-phosphate => L-Xylulose 5-phosphate. 3-Dehydro-L-gulonate 6-phosphate + H+ <=> L-Xylulose 5-phosphate + CO2 (R07125, EC 4.1.1.85). Catalysed by 3-dehydro-L-gulonate-6-phosphate decarboxylase: MYPE7180.
* D-Ribulose 5-phosphate <=> D-Xylulose 5-phosphate (R01529, EC 5.1.3.1). Catalysed by ribulose-phosphate 3-epimerase: MYPE3050, MYPE4460.
* L-Ribulose 5-phosphate <=> L-Xylulose 5-phosphate (R03244, EC 5.1.3.22). Catalysed by L-ribulose-5-phosphate 3-epimerase: MYPE7170.
* L-Ribulose 5-phosphate <=> D-Xylulose 5-phosphate (R05850, EC 5.1.3.4). Catalysed by L-ribulose-5-phosphate 4-epimerase: MYPE7160.

This pathway is Pentose and glucuronate interconversions - Malacoplasma penetrans.
KEGG pathway mpe00040
Class: Metabolism > Carbohydrate metabolism
